Organism: Lotus japonicus
Source: MapMan bin assignment (MapMan store resource 543)

Helicase component MTR4/HEN2 (2):
lotjagi4g1v0439700 lotjagi1g1v0553600

Component RBM7 (1):
lotjagi5g1v0278400

Component ZCCHC8 (1):
lotjagi2g1v0056900

MapMan bin: RNA processing > RNA homeostasis > Exosome complex > associated co-factor activities > Nuclear Exosome Targeting (NEXT) activation complex
Identifier: 16.4.2.2.3
Parent bin: RNA processing > RNA homeostasis > Exosome complex > associated co-factor activities
Child terms with annotated genes: RNA processing > RNA homeostasis > Exosome complex > associated co-factor activities > Nuclear Exosome Targeting (NEXT) activation complex > RNA helicase component MTR4/HEN2 (2); RNA processing > RNA homeostasis > Exosome complex > associated co-factor activities > Nuclear Exosome Targeting (NEXT) activation complex > component RBM7 (1); RNA processing > RNA homeostasis > Exosome complex > associated co-factor activities > Nuclear Exosome Targeting (NEXT) activation complex > component ZCCHC8 (1)
